Protein sumoylation in Syphacia muris

Class: Protein modification. Proteins placed by automatic annotation (unreviewed entries).

Other members. Genes: A0A0N5A9V8, A0A0N5B0X8
